Ubiquinone and other terpenoid-quinone biosynthesis in Bacillus megaterium SF185
Subsystem of AGORA2 Bacillus megaterium SF185, a genome-scale metabolic model of Bacillus megaterium SF185, version 2.01. It holds 20 reactions and 10 genes.

1. S-adenosylmethione:2-demthylmenaquinone methyltransferase (menaquinone 8)
   2-Demethylmenaquinone 8 + S-Adenosyl-L-methionine => S-Adenosyl-L-homocysteine + H+ + Menaquinone 8  (cytosol)
   Genes: Bacillus_megaterium_SF185__.RAST.CDS.2167 or Bacillus_megaterium_SF185__.RAST.CDS.4370

2. 2-heptaprenyl-1,4-naphthoquinone methyltransferase (EC 2.1.1.163), EC 2.1.1.-
   S-Adenosyl-L-methionine + Demethylphylloquinone <=> S-Adenosyl-L-homocysteine + H+ + phylloquinone  (cytosol)
   Genes: Bacillus_megaterium_SF185__.RAST.CDS.2167 or Bacillus_megaterium_SF185__.RAST.CDS.4370
   MetaNetX MNXR74897

3. Chorismate pyruvate lyase, EC 4.1.3.40
   chorismate => 4-hydroxybenzoate + Pyruvate  (cytosol)
   MetaNetX MNXR1161

4. Hydroxybenzoate octaprenyltransferase, EC 2.5.1.39
   4-hydroxybenzoate + all-trans-Octaprenyl diphosphate => 3-Octaprenyl-4-hydroxybenzoate + Diphosphate  (cytosol)
   MetaNetX MNXR55621

5. Octaprenyl-hydroxybenzoate decarboxylase, EC 4.1.1.-
   3-Octaprenyl-4-hydroxybenzoate + H+ => 2-Octaprenylphenol + CO2  (cytosol)
   Genes: Bacillus_megaterium_SF185__.RAST.CDS.3106
   MetaNetX MNXR3978

6. 2-Octaprenylphenol hydroxylase (anaerobic)
   2-Octaprenylphenol + 2 ATP + 3 H2O + NAD+ => 2-Octaprenyl-6-hydroxyphenol + 2 ADP + 3 H+ + NADH + 2 phosphate  (cytosol)
   MetaNetX MNXR3981

7. 2-octaprenyl-6-hydroxyphenol methylase, EC 2.1.1.222, 2.1.1.64
   2-Octaprenyl-6-hydroxyphenol + S-Adenosyl-L-methionine => 2-Octaprenyl-6-methoxyphenol + S-Adenosyl-L-homocysteine + H+  (cytosol)
   MetaNetX MNXR3953

8. 2-octaprenyl-6-methoxyphenol hydroxylase (anaerobic), EC 1.14.13.-
   2-Octaprenyl-6-methoxyphenol + 2 ATP + 3 H2O + NAD+ => 2-Octaprenyl-6-methoxy-1,4-benzoquinol + 2 ADP + 3 H+ + NADH + 2 phosphate  (cytosol)

9. 2-Octaprenyl-6-methoxy-benzoquinol methylase, EC 2.1.1.201
   2-Octaprenyl-6-methoxy-1,4-benzoquinol + S-Adenosyl-L-methionine => 2-Octaprenyl-3-methyl-6-methoxy- 1,4-benzoquinol + S-Adenosyl-L-homocysteine + H+  (cytosol)
   MetaNetX MNXR69584

10. 2-Octaprenyl-3-methyl-6-methoxy-1,4-benzoquinol hydroxylase (anaerobic), EC 1.14.13.-
   2-Octaprenyl-3-methyl-6-methoxy- 1,4-benzoquinol + 2 ATP + 3 H2O + NAD+ => 2-Octaprenyl-3-methyl-5-hydroxy-6-methoxy-1,4-benzoquinol + 2 ADP + 3 H+ + NADH + 2 phosphate  (cytosol)
   MetaNetX MNXR69587

11. 3-Dimethylubiquinonol 3-methyltransferase, EC 2.1.1.64
   2-Octaprenyl-3-methyl-5-hydroxy-6-methoxy-1,4-benzoquinol + S-Adenosyl-L-methionine => S-Adenosyl-L-homocysteine + H+ + Ubiquinol-8  (cytosol)
   MetaNetX MNXR1632

12. isochorismate synthase, EC 5.4.99.6
   chorismate <=> Isochorismate  (cytosol)
   Genes: Bacillus_megaterium_SF185__.RAST.CDS.5462 or Bacillus_megaterium_SF185__.RAST.CDS.5462
   MetaNetX MNXR3070

13. 2-succinyl-5-enolpyruvyl-6-hydroxy-3-cyclohexene-1-carboxylic-acid synthase, EC 2.2.1.9
   2-Oxoglutarate + H+ + Isochorismate => 2-Succinyl-5-enolpyruvyl-6-hydroxy-3-cyclohexene-1-carboxylate + CO2  (cytosol)
   Genes: Bacillus_megaterium_SF185__.RAST.CDS.5461
   MetaNetX MNXR57284

14. 2-succinyl-6-hydroxy-2,4-cyclohexadiene-1-carboxylate synthase, EC 4.2.99.20
   2-Succinyl-5-enolpyruvyl-6-hydroxy-3-cyclohexene-1-carboxylate => 2-Succinyl-6-hydroxy-2,4-cyclohexadiene-1-carboxylate + Pyruvate  (cytosol)
   Genes: Bacillus_megaterium_SF185__.RAST.CDS.5460
   MetaNetX MNXR57288

15. O-succinylbenzoate-CoA synthase, EC 4.2.1.-
   2-Succinyl-6-hydroxy-2,4-cyclohexadiene-1-carboxylate => H2O + o-Succinylbenzoate  (cytosol)
   Genes: Bacillus_megaterium_SF185__.RAST.CDS.5457 or Bacillus_megaterium_SF185__.RAST.CDS.1416
   MetaNetX MNXR4945

16. o-succinylbenzoate-CoA ligase, EC 6.2.1.26
   ATP + CoA + o-Succinylbenzoate => AMP + Diphosphate + O-Succinylbenzoyl-CoA  (cytosol)
   Genes: Bacillus_megaterium_SF185__.RAST.CDS.5458
   MetaNetX MNXR4944

17. 1,4-dihydroxy-2-naphthoyl-CoA synthase
   H+ + O-Succinylbenzoyl-CoA => 1,4-Dihydroxy-2-naphthoyl-CoA + H2O  (cytosol)
   Genes: Bacillus_megaterium_SF185__.RAST.CDS.5459

18. naphthoate synthase, EC 4.1.3.36
   O-Succinylbenzoyl-CoA => CoA + 1,4-Dihydroxy-2-naphthoate  (cytosol)
   Genes: Bacillus_megaterium_SF185__.RAST.CDS.5459
   MetaNetX MNXR3857

19. 1,4-dihydroxy-2-naphthoate octaprenyltransferase, EC 2.5.1.74
   1,4-Dihydroxy-2-naphthoate + H+ + all-trans-Octaprenyl diphosphate => 2-Demethylmenaquinol 8 + CO2 + Diphosphate  (cytosol)
   MetaNetX MNXR55224

20. S-adenosylmethione:2-demthylmenaquinole methyltransferase (menaquinone 8), EC 2.1.1.163
   2-Demethylmenaquinol 8 + S-Adenosyl-L-methionine => S-Adenosyl-L-homocysteine + H+ + Menaquinol 8  (cytosol)
   MetaNetX MNXR710

Genes: Bacillus_megaterium_SF185__.RAST.CDS.2167, Bacillus_megaterium_SF185__.RAST.CDS.4370, Bacillus_megaterium_SF185__.RAST.CDS.5459, Bacillus_megaterium_SF185__.RAST.CDS.5462, Bacillus_megaterium_SF185__.RAST.CDS.3106, Bacillus_megaterium_SF185__.RAST.CDS.5461, Bacillus_megaterium_SF185__.RAST.CDS.5460, Bacillus_megaterium_SF185__.RAST.CDS.5458, Bacillus_megaterium_SF185__.RAST.CDS.5457, Bacillus_megaterium_SF185__.RAST.CDS.1416